One subsystem of 1891094.4 (emmamglass/ProbioticsAndWomensHealth), a genome-scale metabolic model of Pandoraea fibrosis: 25 reactions and 40 genes.
The model file names no subsystems; reactions are grouped by the subsystem or pathway that their identifiers have in BiGG, VMH, KEGG or MetaCyc, so a group may be only a fragment of its pathway.
The model names genes by KEGG entries, such as pfib:PI93_020950. These are probably homologs, not this organism's own genes.

1. 4-Hydroxybenzoate Carboxy-Lyase (Phenol-Forming), EC 4.1.1.61
   4-Hydroxybenzoate + H+ → Phenol + CO2  (cytosol)
   Genes: pfib:PI93_020950 or pfib:PI93_005910

2. nitrosobenzene:NADP+ oxidoreductase, EC 1.7.1.-
   Nitrobenzol + NADPH + H+ ⇌ Nitrosobenzene + H2O + NADP  (cytosol)
   Genes: ag:AAK26512

3. hydroxylaminobenzene:NADP+ oxidoreductase, EC 1.7.1.-
   NADPH + H+ + Nitrosobenzene ⇌ N-Hydroxyarylamine + NADP  (cytosol)
   Genes: ag:AAK26512

4. Acylamide aminohydrolase, EC 3.5.1.4
   Benzamide + H2O → Benzoate + NH3  (cytosol)
   Genes: vei:Veis_0353 or lagg:B0E33_10030 or pfib:PI93_010370

5. Nitrile aminohydrolase, EC 3.5.5.1
   Cyanobenzene + 2 H2O ⇌ NH3 + Benzoate  (cytosol)
   Genes: dar:Daro_3329

6. Benzoyl phosphate phosphohydrolase, EC 3.6.1.7
   Benzoyl phosphate + H2O → Phosphate + H+ + Benzoate  (cytosol)
   Genes: pfib:PI93_005840 or pfib:PI93_014400

7. 4-[2-(5-carboxy-2-hydroxy-3-methoxyphenyl)-2-oxoethylidene]-2-hydroxy-2-pentenedioate 5-carboxy-2-hydroxy-3-methoxybenzoylhydrolase
   (2E,4E)-4-[2-(5-carboxylato-2-hydroxy-3-methoxyphenyl)-2-oxoethylidene]-2-hydroxypent-2-enedioate + H2O → 4-Hydroxy-5-methoxy-1,3-benzenedicarboxylate + 4-Methylene-2-oxoglutarate + H+  (cytosol)
   Genes: pfib:PI93_023920

8. vanillin:NAD oxidoreductase, EC 1.2.1.67
   H2O + NAD + Vanillin ⇌ NADH + 2 H+ + Vanillate  (cytosol)
   Genes: phr:C6569_00880 or afs:AFR_19320 or pstg:E8M01_18255 or pfib:PI93_022980

9. vanillate:oxygen oxidoreductase (demethylating), EC 1.14.13.82
   Vanillate + NADH + O2 + H+ → Formaldehyde + Protocatechuate + H2O + NAD  (cytosol)
   Genes: mdn:JT25_003365 or azr:CJ010_15660 or mmt:Metme_3553 or csa:Csal_0343 or tak:Tharo_2223 or pfib:PI93_001175 or pfib:PI93_001180 or chiz:HQ393_14170

10. Nitrobenzene 1,2-Dioxygenase, EC 1.14.-.-
   O2 + 2 H+ + Nitrobenzol ⇌ Nitrite + Catechol  (cytosol)
   Genes: pfib:PI93_008720 or pfib:PI93_008705

11. 3-O-methylgallate:oxygen 3,4-oxidoreductase (decyclizing), EC 1.13.11.-
   3-O-Methylgallate + O2 → (2Z,4Z)-2-hydroxy-4-(2-methoxy-2-oxoethylidene)pent-2-enedioate + H+  (cytosol)
   Genes: reu:Reut_B5775 or drg:H9K76_01280 or pox:MB84_08055

12. rxn07627, EC 1.14.13.-
   Thiobenzamide + NADPH + O2 + H+ ⇌ Thiobenzamide S-oxide + H2O + NADP  (cytosol)
   Genes: pfib:PI93_017480

13. rxn07628, EC 1.14.13.-
   Thiobenzamide S-oxide + NADPH + O2 + H+ ⇌ Thiobenzamide S,S-dioxide + H2O + NADP  (cytosol)
   Genes: pfib:PI93_017480

14. rxn07541, EC 1.7.1.-
   o-Nitrobenzoate + 2 NADPH + 2 H+ ⇌ o-Hydroxylaminobenzoate + H2O + 2 NADP  (cytosol)
   Genes: ag:BAF56676

15. rxn07544, EC 5.4.99.-
   o-Hydroxylaminobenzoate → 3-Hydroxyanthranilate  (cytosol)
   Genes: ag:BAF56677

16. Anthranilate:CoA ligase (AMP-forming), EC 6.2.1.32
   ATP + CoA + Anthranilate → Anthranilyl-CoA + PPi + AMP + H+  (cytosol)
   Genes: pfib:PI93_011465

17. anthranilyl-CoA,NADH:oxygen oxidoreductase (de-aromatizing), EC 1.14.13.40
   Anthranilyl-CoA + 2 NADPH + O2 + 2 H+ → 2-Amino-5-oxo-cyclohex-1-enecarboxy-CoA + H2O + 2 NADP  (cytosol)
   Genes: pfib:PI93_011445 or pand:DRB87_14095 or mrm:A7982_12512

18. anthranilyl-CoA,NADH:oxygen oxidoreductase (de-aromatizing), EC 1.14.13.40
   2 NADH + O2 + 2 H+ + Anthranilyl-CoA → 2-Amino-5-oxo-cyclohex-1-enecarboxy-CoA + H2O + 2 NAD  (cytosol)
   Genes: pfib:PI93_011445 or pand:DRB87_14095 or mrm:A7982_12512

19. 4-nitrophenol,NADH:oxygen oxidoreductase (2-hydroxylating), EC 1.14.13.29
   PNP + NADH + O2 + H+ ⇌ 4-Nitrocatechol + H2O + NAD  (cytosol)
   Genes: rxy:Rxyl_1858

20. 5,5'-dehydrodivanillate,NADPH:oxygen oxidoreductase (demethylating)
   2,2'-dihydroxy-3,3'-dimethoxy-5,5'-dicarboxybiphenyl + NADPH + O2 + H+ → 2,2',3-Trihydroxy-3'-methoxy-5,5'-dicarboxybiphenyl + H2O + NADP + Formaldehyde  (cytosol)
   Genes: pfib:PI93_023905

21. 4-Hydroxybenzoylformate carboxy-lyase, EC 4.1.1.7
   4-Hydroxybenzoylformate + H+ → p-Hydroxybenzaldehyde + CO2  (cytosol)
   Genes: pfib:PI93_001160

22. 3-O-Methylgallate:oxygen 4,5-oxidoreductase (decyclizing), EC 1.13.11.8
   O2 + 3-O-Methylgallate → H+ + Methanol + 2-Pyrone-4,6-dicarboxylate  (cytosol)
   Genes: pstg:E8M01_02555

23. Gallate:Oxygen Oxidoreductase, EC 1.13.11.57
   O2 + Gallate → 2 H+ + 4-Oxalomesaconate  (cytosol)
   Genes: pstg:E8M01_02555

24. (S)-2-Hydroxy-2-Phenylacetate:Acceptor 2-Oxidoreductase, EC 1.1.99.31
   (S)-Mandelate + FMN ⇌ FMNH2 + Benzoylformate  (cytosol)
   Genes: pfib:PI93_021585 or bhm:D558_0941

25. Benzoylformate Carboxy-Lyase (Benzaldehyde-Forming), EC 4.1.1.7
   Benzoylformate + H+ → Benzaldehyde + CO2  (cytosol)
   Genes: pfib:PI93_001160

Subsystem: Aminobenzoate degradation